# Glycosaminoglycan biosynthesis - heparan sulfate / heparin - Solenopsis invicta (red fire ant)
KEGG pathway soc00534
Organism: Solenopsis invicta (red fire ant) (Eukaryotes > Animals > Insects > Hymenoptera)
Projected from a reference pathway through KEGG orthologs, so not all of it need apply to this organism.
Class: Metabolism > Glycan biosynthesis and metabolism

Glycosaminoglycan biosynthesis, linkage tetrasaccharide (module M00057, complete in this genome)
1) [Protein]-L-serine => (Xyl)1 (Ser)1. UDP-D-xylose + [Protein]-L-serine <=> UDP + G00154 (R05925, EC 2.4.2.26). Catalysed by protein xylosyltransferase: oxt (105207992).
2) (Xyl)1 (Ser)1 => (Gal)1 (Xyl)1 (Ser)1. UDP-D-galactose + G00154 <=> UDP + G00155 (R05926, EC 2.4.1.133). Catalysed by xylosylprotein 4-beta-galactosyltransferase: beta4GalT7 (105199296).
3) (Gal)1 (Xyl)1 (Ser)1 => (Gal)2 (Xyl)1 (Ser)1. UDP-D-galactose + G00155 <=> UDP + G00156 (R05927, EC 2.4.1.134). Catalysed by galactosylxylosylprotein 3-beta-galactosyltransferase: beta3GalTII (105194992).
4) (Gal)2 (Xyl)1 (Ser)1 => (Gal)2 (GlcA)1 (Xyl)1 (Ser)1. UDP-D-glucuronate + G00156 <=> UDP + G00157 (R05928, EC 2.4.1.135). Catalysed by galactosylgalactosylxylosylprotein 3-beta-glucuronosyltransferase 3: GlcAT-I (105199644).

Glycosaminoglycan biosynthesis, heparan sulfate backbone (module M00059, complete in this genome)
1) (Gal)2 (GlcA)1 (Xyl)1 (Ser)1 => (Gal)2 (GlcA)1 (GlcNAc)1 (Xyl)1 (Ser)1. UDP-N-acetyl-D-glucosamine + G00157 <=> UDP + G00162 (R05930, EC 2.4.1.223). Catalysed by alpha-1,4-N-acetylglucosaminyltransferase EXTL3: botv (105200907).
2) (Gal)2 (GlcA)1 (GlcNAc)1 (Xyl)1 (Ser)1 => (Gal)2 (GlcA)2 (GlcNAc)1 (Xyl)1 (Ser)1. UDP-D-glucuronate + G00162 <=> UDP + G00163 (R05935, EC 2.4.1.225). Catalysed by glucuronyl/N-acetylglucosaminyl transferase EXT1: ttv (105195910); glucuronyl/N-acetylglucosaminyl transferase EXT2: sotv (105198634).
3) (Gal)2 (GlcA)2 (GlcNAc)1 (Xyl)1 (Ser)1 => (Gal)2 (GlcA)2 (GlcNAc)2 (Xyl)1 (Ser)1. UDP-N-acetyl-D-glucosamine + G00163 <=> UDP + G00164 (R05936, EC 2.4.1.224). Catalysed by alpha-1,4-N-acetylglucosaminyltransferase EXTL3: botv.

Further reactions
* G00164 + UDP-D-glucuronate <=> G00165 + UDP (R10138, EC 2.4.1.225). Catalysed by glucuronyl/N-acetylglucosaminyl transferase EXT1: ttv; glucuronyl/N-acetylglucosaminyl transferase EXT2: sotv.
* G00165 + UDP-N-acetyl-D-glucosamine <=> G13062 + UDP (R10139, EC 2.4.1.224). Catalysed by glucuronyl/N-acetylglucosaminyl transferase EXT1: ttv; glucuronyl/N-acetylglucosaminyl transferase EXT2: sotv.

Other genes on the map
* sfl (105196796): bifunctional heparan sulfate N-deacetylase/N-sulfotransferase [K02577; EC 3.5.1.-, 2.8.2.8]
* Hsepi (105205016): D-glucuronyl C5-epimerase [K01793; EC 5.1.3.17]
* 105199771: heparin sulfate O-sulfotransferase [K02513; EC 2.8.2.-]
* Hs6st (105197133): heparan-sulfate 6-O-sulfotransferase 2 [K02514; EC 2.8.2.-]
* Hs3st-B (105195630): heparan sulfate glucosamine 3-O-sulfotransferase 6 isoform X1 [K07809; EC 2.8.2.30]
* Hs3st-A (105207583): heparan sulfate glucosamine 3-O-sulfotransferase 5 [K08104; EC 2.8.2.23]

Modules complete in this genome
* Glycosaminoglycan biosynthesis, linkage tetrasaccharide (M00057)
* Glycosaminoglycan biosynthesis, heparan sulfate backbone (M00059)
